L-proline degradation into L-glutamate in Nonomuraea diastatica

Class: Amino-acid degradation. Proteins placed by automatic annotation (unreviewed entries).

Sub-pathway: L-glutamate from L-proline
Step 1 of 2: proline dehydrogenase (EC 1.5.5.2). Genes: E1294_45360 (A0A4R4W0H6), E1294_12335 (A0A4R4WWT1)
  L-proline + a quinone = (S)-1-pyrroline-5-carboxylate + a quinol + H(+) [RHEA:23784]
Step 2 of 2: L-glutamate gamma-semialdehyde dehydrogenase (EC 1.2.1.88). Genes: pruA (E1294_12330, A0A4R4WWZ3)
  L-glutamate 5-semialdehyde + NAD(+) + H2O = L-glutamate + NADH + 2 H(+) [RHEA:30235]
